# Cyanoamino acid metabolism - Streptococcus parasuis
KEGG pathway spab00460
Organism: Streptococcus parasuis (Prokaryotes > Bacteria > Bacilli > Streptococcus)
Projected from a reference pathway through KEGG orthologs, so not all of it need apply to this organism.
Class: Metabolism > Metabolism of other amino acids

Reactions:
* L-Aspartate => L-Asparagine. ATP + L-Aspartate + Ammonia <=> AMP + Diphosphate + L-Asparagine (R00483, EC 6.3.1.1). Catalysed by aspartate--ammonia ligase: asnA (KQ224_09075).
* L-Asparagine => L-Aspartate. L-Asparagine + H2O <=> L-Aspartate + Ammonia (R00485, EC 3.5.1.1). Catalysed by L-asparaginase: KQ224_05445.
* Glycine <=> L-Serine. 5,10-Methylenetetrahydrofolate + Glycine + H2O <=> Tetrahydrofolate + L-Serine (R00945, EC 2.1.2.1). Catalysed by glycine hydroxymethyltransferase: KQ224_00960.
